Purine nucleoside salvage in Malurus elegans

Class: Purine metabolism. Proteins placed by automatic annotation (unreviewed entries).

Member: purine-nucleoside phosphorylase (EC 2.4.2.1). Genes: Pnp_0 (MALELE_R09398, A0A7K6G7E7)
  inosine + phosphate = alpha-D-ribose 1-phosphate + hypoxanthine [RHEA:27646]
  guanosine + phosphate = alpha-D-ribose 1-phosphate + guanine [RHEA:13233]
  2'-deoxyguanosine + phosphate = 2-deoxy-alpha-D-ribose 1-phosphate + guanine [RHEA:27738]
  2'-deoxyinosine + phosphate = 2-deoxy-alpha-D-ribose 1-phosphate + hypoxanthine [RHEA:27750]
Member: purine-nucleoside phosphorylase (EC 2.4.2.1). Genes: Pnp_1 (MALELE_R07043, A0A7K6GGP7)
  inosine + phosphate = alpha-D-ribose 1-phosphate + hypoxanthine [RHEA:27646]
  guanosine + phosphate = alpha-D-ribose 1-phosphate + guanine [RHEA:13233]
  2'-deoxyinosine + phosphate = 2-deoxy-alpha-D-ribose 1-phosphate + hypoxanthine [RHEA:27750]
  2'-deoxyguanosine + phosphate = 2-deoxy-alpha-D-ribose 1-phosphate + guanine [RHEA:27738]
